Folate biosynthesis - Oryza sativa japonica (Japanese rice)
KEGG pathway osa00790
Organism: Oryza sativa japonica (Japanese rice) (Eukaryotes > Plants > Monocots > Grass family)
Projected from a reference pathway through KEGG orthologs, so not all of it need apply to this organism.
Class: Metabolism > Metabolism of cofactors and vitamins

[Tetrahydrofolate biosynthesis, GTP => THF (module M00126, complete in this genome)]
(1) GTP => Formamidopyrimidine nucleoside triphosphate. GTP + H2O <=> Formamidopyrimidine nucleoside triphosphate (R00428, EC 3.5.4.16). Catalysed by GTP cyclohydrolase IA: 4337297.
(2) Formamidopyrimidine nucleoside triphosphate => 2,5-Diaminopyrimidine nucleoside triphosphate. Formamidopyrimidine nucleoside triphosphate + H2O <=> 2,5-Diaminopyrimidine nucleoside triphosphate + Formate (R05046, EC 3.5.4.16). Catalysed by GTP cyclohydrolase IA: 4337297.
(3) 2,5-Diaminopyrimidine nucleoside triphosphate <=> 2,5-Diamino-6-(5'-triphosphoryl-3',4'-trihydroxy-2'-oxopentyl)-amino-4-oxopyrimidine (R05048, EC 3.5.4.16). Catalysed by GTP cyclohydrolase IA: 4337297.
(4) 2,5-Diamino-6-(5'-triphosphoryl-3',4'-trihydroxy-2'-oxopentyl)-amino-4-oxopyrimidine => 7,8-Dihydroneopterin 3'-triphosphate. 7,8-Dihydroneopterin 3'-triphosphate + H2O <=> 2,5-Diamino-6-(5'-triphosphoryl-3',4'-trihydroxy-2'-oxopentyl)-amino-4-oxopyrimidine (R04639, EC 3.5.4.16). Catalysed by GTP cyclohydrolase IA: 4337297.
(5) 7,8-Dihydroneopterin 3'-triphosphate => Dihydroneopterin phosphate. Reaction R04638. No gene is listed for this step.
(6) Dihydroneopterin phosphate => 7,8-Dihydroneopterin. Reaction R04621. No gene is listed for this step.
Alternative to steps 5-6: 7,8-Dihydroneopterin 3'-triphosphate => 7,8-Dihydroneopterin. 7,8-Dihydroneopterin 3'-triphosphate + 3 H2O <=> 7,8-Dihydroneopterin + 3 Orthophosphate (R04620, EC 3.1.3.1). Catalysed by alkaline phosphatase D: 4329834.
(7) 7,8-Dihydroneopterin => 6-(Hydroxymethyl)-7,8-dihydropterin. 7,8-Dihydroneopterin <=> Glycolaldehyde + 6-(Hydroxymethyl)-7,8-dihydropterin (R03504, EC 4.1.2.25). Catalysed by 7,8-dihydroneopterin aldolase/epimerase/oxygenase: 4340171, 4346285, 4347851.
(8) 6-(Hydroxymethyl)-7,8-dihydropterin => 6-Hydroxymethyl-7,8-dihydropterin diphosphate. ATP + 6-(Hydroxymethyl)-7,8-dihydropterin <=> AMP + 6-Hydroxymethyl-7,8-dihydropterin diphosphate (R03503, EC 2.7.6.3). Catalysed by 2-amino-4-hydroxy-6-hydroxymethyldihydropteridine diphosphokinase / dihydropteroate synthase: 4343918.
(9) From the product of step 7: 6-(Hydroxymethyl)-7,8-dihydropterin => Dihydropteroate. 6-(Hydroxymethyl)-7,8-dihydropterin + 4-Aminobenzoate <=> Dihydropteroate + H2O (R03066, EC 2.5.1.15). Catalysed by 2-amino-4-hydroxy-6-hydroxymethyldihydropteridine diphosphokinase / dihydropteroate synthase: 4343918.
(10) From the product of step 8: 6-Hydroxymethyl-7,8-dihydropterin diphosphate => Dihydropteroate. 6-Hydroxymethyl-7,8-dihydropterin diphosphate + 4-Aminobenzoate <=> Diphosphate + Dihydropteroate (R03067, EC 2.5.1.15). Catalysed by 2-amino-4-hydroxy-6-hydroxymethyldihydropteridine diphosphokinase / dihydropteroate synthase: 4343918.
(11) Dihydropteroate => Dihydrofolate. ATP + Dihydropteroate + L-Glutamate <=> ADP + Orthophosphate + Dihydrofolate (R02237, EC 6.3.2.12, 6.3.2.17). Catalysed by folylpolyglutamate synthase: 4331360, 4349049; dihydrofolate synthase: 9266309.
(12) Dihydrofolate <=> Tetrahydrofolate. Tetrahydrofolate + NAD+ <=> Dihydrofolate + NADH + H+ (R00936, EC 1.5.1.3). Catalysed by dihydrofolate reductase / thymidylate synthase: 4350527, 9271078. Alternatively: Tetrahydrofolate + NADP+ <=> Dihydrofolate + NADPH + H+ (R00939, EC 1.5.1.3). Catalysed by dihydrofolate reductase / thymidylate synthase: 4350527, 9271078.

[Molybdenum cofactor biosynthesis, GTP => molybdenum cofactor (module M00880, complete in this genome)]
(1) GTP => (8S)-3',8-Cyclo-7,8-dihydroguanosine 5'-triphosphate. GTP + S-Adenosyl-L-methionine + Reduced acceptor <=> (8S)-3',8-Cyclo-7,8-dihydroguanosine 5'-triphosphate + 5'-Deoxyadenosine + L-Methionine + Acceptor (R09394, EC 4.1.99.22). Catalysed by GTP 3',8-cyclase: 4328930, 4352298.
(2) (8S)-3',8-Cyclo-7,8-dihydroguanosine 5'-triphosphate => Precursor Z. (8S)-3',8-Cyclo-7,8-dihydroguanosine 5'-triphosphate + H2O <=> Precursor Z + Diphosphate (R11372, EC 4.6.1.17). Catalysed by cyclic pyranopterin monophosphate synthase: 4336051.
(3) Precursor Z => Molybdopterin. Precursor Z + 2 Thiocarboxy-[sulfur-carrier protein] <=> Molybdopterin + 2 Sulfur-carrier protein (R09395, EC 2.8.1.12). Catalysed by molybdopterin synthase catalytic subunit: MOCS2 (4328260).
(4) Molybdopterin => Adenylated molybdopterin. ATP + Molybdopterin <=> Diphosphate + Adenylated molybdopterin (R09726, EC 2.7.7.75). Catalysed by gephyrin: 9272561.
(5) Adenylated molybdopterin => Molybdoenzyme molybdenum cofactor. Adenylated molybdopterin + Molybdate <=> Molybdoenzyme molybdenum cofactor + AMP + H2O (R09735, EC 2.10.1.1). Catalysed by gephyrin: 9272561.

[Further reactions]
GTP => 2,5-Diamino-6-(5-phospho-D-ribosylamino)pyrimidin-4(3H)-one. GTP + 4 H2O <=> Formate + 2,5-Diamino-6-(5-phospho-D-ribosylamino)pyrimidin-4(3H)-one + 2 Orthophosphate (R00425, EC 3.5.4.25). Catalysed by 3,4-dihydroxy 2-butanone 4-phosphate synthase / GTP cyclohydrolase II: OsJ_07218 (4329733), OsJ_18816 (4339017), OsJ_27700 (9270160).
7,8-Dihydroneopterin => 7,8-Dihydroxanthopterin. 7,8-Dihydroneopterin + Oxygen <=> 7,8-Dihydroxanthopterin + Formate + Glycolaldehyde (R11037, EC 1.13.11.81). Catalysed by 7,8-dihydroneopterin aldolase/epimerase/oxygenase: 4340171, 4346285, 4347851.
7,8-Dihydroneopterin <=> 7,8-Dihydromonapterin (R11073, EC 5.1.99.8). Catalysed by 7,8-dihydroneopterin aldolase/epimerase/oxygenase: 4340171, 4346285, 4347851.
Dihydrofolate <=> Folate. Dihydrofolate + NAD+ <=> Folate + NADH + H+ (R02235, EC 1.5.1.3). Catalysed by dihydrofolate reductase / thymidylate synthase: 4350527, 9271078.
Folate => Tetrahydrofolate. Tetrahydrofolate + 2 NAD+ <=> Folate + 2 NADH + 2 H+ (R00937, EC 1.5.1.3). Catalysed by dihydrofolate reductase / thymidylate synthase: 4350527, 9271078.
Tetrahydrofolate <=> THF-L-glutamate. ATP + Tetrahydrofolate + L-Glutamate <=> ADP + Orthophosphate + THF-L-glutamate (R00942, EC 6.3.2.17). Catalysed by folylpolyglutamate synthase: 4331360, 4349049.
Folate => Tetrahydrofolate. Tetrahydrofolate + 2 NADP+ <=> Folate + 2 NADPH + 2 H+ (R00940, EC 1.5.1.3). Catalysed by dihydrofolate reductase / thymidylate synthase: 4350527, 9271078.
Dihydrofolate <=> Folate. Dihydrofolate + NADP+ <=> Folate + NADPH + H+ (R02236, EC 1.5.1.3). Catalysed by dihydrofolate reductase / thymidylate synthase: 4350527, 9271078.
6-Pyruvoyltetrahydropterin => 6-Lactoyl-5,6,7,8-tetrahydropterin. 6-Lactoyl-5,6,7,8-tetrahydropterin + NADP+ <=> 6-Pyruvoyltetrahydropterin + NADPH + H+ (R04285, EC 1.1.1.184). Catalysed by carbonyl reductase 1: 4326939, 4329932, 4336277.
Sepiapterin => 7,8-Dihydrobiopterin. 7,8-Dihydrobiopterin + NADP+ <=> Sepiapterin + NADPH + H+ (R02975, EC 1.1.1.184). Catalysed by carbonyl reductase 1: 4326939, 4329932, 4336277.
Molybdoenzyme molybdenum cofactor => Thio-molybdenum cofactor. Molybdoenzyme molybdenum cofactor + L-Cysteine + Reduced acceptor + H+ <=> Thio-molybdenum cofactor + L-Alanine + H2O + Acceptor (R11583, EC 2.8.1.9). Catalysed by molybdenum cofactor sulfurtransferase: MCS (4341801).
Chorismate => 4-Amino-4-deoxychorismate. Chorismate + L-Glutamine <=> 4-Amino-4-deoxychorismate + L-Glutamate (R01716, EC 2.6.1.85). Catalysed by para-aminobenzoate synthetase: ADCS (4341959).
4-Amino-4-deoxychorismate => 4-Aminobenzoate. 4-Amino-4-deoxychorismate <=> 4-Aminobenzoate + Pyruvate (R05553, EC 4.1.3.38). Catalysed by 4-amino-4-deoxychorismate lyase: 4326358, 4328992, 4338203.
THF-polyglutamate <=> THF-polyglutamate. ATP + THF-polyglutamate(n) + L-Glutamate <=> ADP + Orthophosphate + THF-polyglutamate(n+1) (R04241, EC 6.3.2.17). Catalysed by folylpolyglutamate synthase: 4331360, 4349049.
THF-polyglutamate => Tetrahydrofolate. THF-polyglutamate + (n-1) H2O <=> Tetrahydrofolate + (n-1) L-Glutamate (R04242, EC 3.4.19.9). Catalysed by gamma-glutamyl hydrolase: 4339329.

[Other genes on the map]
[EC:3.1.3.1]

[Compounds on the reference map, across all species]
GTP; Tetrahydrofolate; 5-Phospho-alpha-D-ribose 1-diphosphate; 4-Hydroxybenzoate; Chorismate; Glycolaldehyde; Dihydrobiopterin; Tetrahydrobiopterin; Dihydrofolate; Folate; 4-Aminobenzoate; Sepiapterin; Dihydropteroate; 5,6,7,8-Tetrahydromethanopterin; 6-(Hydroxymethyl)-7,8-dihydropterin; 2,5-Diamino-6-(5-phospho-D-ribosylamino)pyrimidin-4(3H)-one; Pyrimidodiazepine; 7,8-Dihydrobiopterin; THF-polyglutamate; 6-Pyruvoyltetrahydropterin; 6-Lactoyl-5,6,7,8-tetrahydropterin; 6-Hydroxymethyl-7,8-dihydropterin diphosphate; 7,8-Dihydroneopterin; 7,8-Dihydroneopterin 3'-triphosphate; Formamidopyrimidine nucleoside triphosphate; 2,5-Diaminopyrimidine nucleoside triphosphate; Molybdopterin; Dihydroneopterin phosphate; Neopterin; 7,8-Dihydromethanopterin; 2,5-Diamino-6-(5'-triphosphoryl-3',4'-trihydroxy-2'-oxopentyl)-amino-4-oxopyrimidine; Biopterin; THF-L-glutamate; 4-Amino-4-deoxychorismate; 4a-Hydroxytetrahydrobiopterin; 7-Cyano-7-carbaguanine; 7-Aminomethyl-7-carbaguanine; Molybdoenzyme molybdenum cofactor; Precursor Z; Tetrahydrosarcinapterin; Adenylated molybdopterin; Guanylyl molybdenum cofactor; 6-Carboxy-5,6,7,8-tetrahydropterin; 7-Carboxy-7-carbaguanine; L-threo-Tetrahydrobiopterin; 4-(beta-D-Ribofuranosyl)aniline 5'-phosphate; N-[(7,8-Dihydropterin-6-yl)methyl]-4-(beta-D-ribofuranosyl)aniline 5'-phosphate; 7,8-Dihydroneopterin 2'-phosphate; 7,8-Dihydroneopterin 2',3'-cyclic phosphate; 5,6,7,8-Tetrahydromonapterin; 7,8-Dihydromonapterin; 7,8-Dihydroxanthopterin; 7,8-Dihydromonapterin 3'-triphosphate; 4-(beta-D-Ribofuranosyl)phenol 5'-phosphate; (8S)-3',8-Cyclo-7,8-dihydroguanosine 5'-triphosphate; Cytidylyl molybdenum cofactor; Thio-molybdenum cofactor; 6-(1'-Hydroxy-2'-oxopropyl)-tetrahydropterin

[Modules complete in this genome]
Tetrahydrofolate biosynthesis, GTP => THF (M00126)
Molybdenum cofactor biosynthesis, GTP => molybdenum cofactor (M00880)

[Related pathways]
Purine metabolism; Phenylalanine, tyrosine and tryptophan biosynthesis; One carbon pool by folate

[References]
Nishizuka Y et al. [Cellular Functions and Metabolic Maps] (In Japanese) Tokyo Kagaku Dojin (1997)
Schwarz G et al. Molybdenum cofactors, enzymes and pathways. Nature 460:839-47 (2009) doi:10.1038/nature08302
Hanzelmann P and Schindelin H. Binding of 5'-GTP to the C-terminal FeS cluster of the radical S-adenosylmethionine enzyme MoaA provides insights into its mechanism. Proc Natl Acad Sci U S A 103:6829-34 (2006) doi:10.1073/pnas.0510711103
Daniels JN et al. Crystal structure of a molybdopterin synthase-precursor Z complex: insight into its sulfur transfer mechanism and its role in molybdenum cofactor deficiency. Biochemistry 47:615-26 (2008) doi:10.1021/bi701734g
Wuebbens MM and Rajagopalan KV. Mechanistic and mutational studies of Escherichia coli molybdopterin synthase clarify the final step of molybdopterin biosynthesis. J Biol Chem 278:14523-32 (2003) doi:10.1074/jbc.M300453200
Werner ER et al. Tetrahydrobiopterin: biochemistry and pathophysiology. Biochem J 438:397-414 (2011) doi:10.1042/BJ20110293
Iino T et al. Tetrahydrobiopterin is synthesized from 6-pyruvoyl-tetrahydropterin by the human aldo-keto reductase AKR1 family members. Arch Biochem Biophys 416:180-7 (2003) doi:10.1016/S0003-9861(03)00295-9
Park YS et al. Human carbonyl and aldose reductases: new catalytic functions in tetrahydrobiopterin biosynthesis. Biochem Biophys Res Commun 175:738-44 (1991) PMID:1902669
